Organism: Sinocyclocheilus grahami. Proteins placed by automatic annotation (unreviewed entries).

Sub-pathway: dUMP from dCTP (dUTP route)
Step 2 of 2: dUTP diphosphatase (EC 3.6.1.23). Genes: ENSSGRG00000048952.1 (A0A672S8S6)
  dUTP + H2O = dUMP + diphosphate + H(+) [RHEA:10248]

Pathway: dUMP biosynthesis (pyrimidine metabolism) in Sinocyclocheilus grahami.
